# Cpeb4
Organism: Mus musculus (translated from human by orthology)
Identifier: Q7TN98
Protein name: Cytoplasmic polyadenylation element-binding protein 4

Regulation collected from pathway and interaction resources:
1. Ar (Androgen receptor) regulates transcription of Cpeb4 [HTRIdb; PMID 20610535]
2. Foxp3 (Forkhead box protein P3) regulates transcription of Cpeb4 [HTRIdb; PMID 20554955]